Tricarboxylic acid cycle in Marinilactibacillus piezotolerans

Class: Carbohydrate metabolism. Proteins placed by automatic annotation (unreviewed entries).

Sub-pathway: (S)-malate from fumarate
Step 1 of 1: fumarate hydratase (EC 4.2.1.2). Genes: fumC (SAMN04488569_100828, A0A1I3WJJ7)
  (S)-malate = fumarate + H2O [RHEA:12460]
